Prephenate biosynthesis in Listeria cornellensis FSL F6-0969

Class: Metabolic intermediate biosynthesis. Proteins placed by automatic annotation (unreviewed entries).

Sub-pathway: prephenate from chorismate
Step 1 of 1: chorismate mutase (EC 5.4.99.5). Genes: PCORN_06220 (W7C1E1)
  chorismate = prephenate [RHEA:13897]
